Pathway: ECM-receptor interaction - Folsomia candida
KEGG pathway fcd04512
Organism: Folsomia candida (Eukaryotes > Animals > other Arthropods > Springtails)
The steps and any description are KEGG's general ones. This genome's genes are matched to them by orthology.
Class: Environmental Information Processing > Signaling molecules and interaction

[Interactions and regulation (reference wiring, genes placed by orthology)]
* Key: -> activation, -| inhibition, => induced expression, =| repressed expression, --- binding, -+- dissociation, ..> indirect effect, -/- lost interaction, ... state change.
* Col4a1 group (Col4a1, 110856657 [COL2A], 110852837 [COL4A], 110856837 [COL9A]) -> mys
* LanB2 group (LanB2, LanB1, wb, LanA) -> mys
* Col4a1 group -> mys
* LanB2 group -> mys
* LanB2 group -> mys
* Tsp -> mys
* Col4a1 group -> mys
* Col4a1 group -> mys
* LanB2 group -> mys
* LanB2 group -> 110848945 [SV2]
* Col4a1 group -> mys
* Col4a1 group -> mys
* LanB2 group -> mys
* LanB2 group -> 110859985 [DAG1]
* LanB2 group -> mys

[Genes]
* Tsp (110863343): cartilage oligomeric matrix protein-like [K04659]
* LanB2 (110845551): laminin, gamma 1 [K05635]
* LanB1 (110856721): laminin, beta 1 [K05636]
* wb (110855859): laminin subunit alpha-2-like [K05637]
* mys (110845848): integrin beta-PS-like isoform X1 [K05719]
* 110852837: collagen alpha-1(IV) chain-like [K06237]
* Col4a1 (110862601): collagen alpha-2(IV) chain-like [K06237]
* LanA (110842377): laminin, alpha 3/5 [K06240]
* 110848945: MFS transporter, VNT family, synaptic vesicle glycoprotein 2 [K06258]
* 110859985: uncharacterized protein LOC110859985 [K06265]
* if (110846170): integrin alpha-PS2-like isoform X1 [K06584]
* 110856837: collagen alpha-1(I) chain-like [K08131]
* 110856657: collagen type II alpha [K19719]
